# D-Amino acid metabolism - Ursus maritimus (polar bear)
KEGG pathway umr00470
Organism: Ursus maritimus (polar bear) (Eukaryotes > Animals > Mammals > Carnivora)
Derived from the reference map by orthology, which does not show that the pathway is active here.
Class: Metabolism > Metabolism of other amino acids

## Reactions
* cis-4-Hydroxy-D-proline => 1-Pyrroline-4-hydroxy-2-carboxylate. cis-4-Hydroxy-D-proline + Oxygen <=> 1-Pyrroline-4-hydroxy-2-carboxylate + Hydrogen peroxide (R04221, EC 1.4.3.3). Catalysed by D-amino-acid oxidase: DAO (103678301).
* D-Ornithine => 5-Amino-2-oxopentanoic acid. D-Ornithine + H2O + Oxygen <=> 5-Amino-2-oxopentanoic acid + Ammonia + Hydrogen peroxide (R02457, EC 1.4.3.3). Catalysed by D-amino-acid oxidase: DAO.
* D-Arginine => 5-Guanidino-2-oxopentanoate. D-Arginine + H2O + Oxygen <=> 5-Guanidino-2-oxopentanoate + Ammonia + Hydrogen peroxide (R02923, EC 1.4.3.3). Catalysed by D-amino-acid oxidase: DAO.
* D-Aspartate => Oxaloacetate. D-Aspartate + H2O + Oxygen <=> Oxaloacetate + Ammonia + Hydrogen peroxide (R00359, EC 1.4.3.1). Catalysed by D-aspartate oxidase: DDO (103677001).
* D-Glutamine => D-Glutamate. D-Glutamine + H2O <=> D-Glutamate + Ammonia (R01579, EC 3.5.1.2). Catalysed by glutaminase: GLS2 (103656269), GLS (103659932).
* D-Glutamate => 5-Oxo-D-proline. D-Glutamate <=> 5-Oxo-D-proline + H2O (R01583, EC 4.2.1.48). Catalysed by D-glutamate cyclase: DGLUCY (103670181).
* L-Serine <=> D-Serine (R00589, EC 5.1.1.18). Catalysed by serine racemase: SRR (103667152).
* D-Proline => 1-Pyrroline-2-carboxylate. D-Proline + Oxygen <=> 1-Pyrroline-2-carboxylate + Hydrogen peroxide (R02894, EC 1.4.3.3). Catalysed by D-amino-acid oxidase: DAO.
